Pathway: One carbon pool by folate - Halococcus dombrowskii
KEGG pathway hdo00670
Organism: Halococcus dombrowskii (Prokaryotes > Archaea > Methanobacteriota > Halococcus)
Projected from a reference pathway through KEGG orthologs, so not all of it need apply to this organism.
Class: Metabolism > Metabolism of cofactors and vitamins

## C1-unit interconversion, prokaryotes (module M00140, complete in this genome)
(1) Tetrahydrofolate <=> 5,10-Methylenetetrahydrofolate. 5,10-Methylenetetrahydrofolate + Glycine + H2O <=> Tetrahydrofolate + L-Serine (R00945, EC 2.1.2.1). Catalysed by glycine hydroxymethyltransferase: MUK72_08595.
(2) 5,10-Methylenetetrahydrofolate <=> 5,10-Methenyltetrahydrofolate. 5,10-Methylenetetrahydrofolate + NADP+ <=> 5,10-Methenyltetrahydrofolate + NADPH (R01220, EC 1.5.1.5). Catalysed by methylenetetrahydrofolate dehydrogenase (NADP+) / methenyltetrahydrofolate cyclohydrolase: MUK72_08585.
(3) 5,10-Methenyltetrahydrofolate <=> 10-Formyltetrahydrofolate. 5,10-Methenyltetrahydrofolate + H2O <=> 10-Formyltetrahydrofolate + H+ (R01655, EC 3.5.4.9). Catalysed by methylenetetrahydrofolate dehydrogenase (NADP+) / methenyltetrahydrofolate cyclohydrolase: MUK72_08585.
(4) 10-Formyltetrahydrofolate <=> Tetrahydrofolate. Tetrahydrofolate + Formate + ATP <=> ADP + Orthophosphate + 10-Formyltetrahydrofolate (R00943, EC 6.3.4.3). Catalysed by formate--tetrahydrofolate ligase: MUK72_06305.

## Methionine degradation (module M00035, partly present)
(1) L-Methionine => S-Adenosyl-L-methionine. Orthophosphate + Diphosphate + S-Adenosyl-L-methionine <=> ATP + L-Methionine + H2O (R00177, EC 2.5.1.6). Catalysed by S-adenosylmethionine synthetase: MUK72_11325.
(2) S-Adenosyl-L-methionine => S-Adenosyl-L-homocysteine. S-Adenosyl-L-methionine + DNA cytosine <=> S-Adenosyl-L-homocysteine + 5-Methylcytosine in DNA (R04858, EC 2.1.1.37). Catalysed by DNA (cytosine-5)-methyltransferase 1: MUK72_15400.
(3) S-Adenosyl-L-homocysteine => L-Homocysteine. S-Adenosyl-L-homocysteine + H2O <=> Adenosine + L-Homocysteine (R00192, EC 3.13.2.1). Catalysed by adenosylhomocysteinase: MUK72_03175.
(4) L-Serine + L-Homocysteine => L-Cystathionine. Reaction R01290. No gene is listed for this step.

## Further reactions
* L-Cystathionine => L-Cysteine. L-Cystathionine + H2O <=> L-Cysteine + Ammonia + 2-Oxobutanoate (R01001, EC 4.4.1.1). Catalysed by cystathionine gamma-lyase: MUK72_01930, MUK72_18410.
* Tetrahydrofolate + N,N-Dimethylglycine => 5,10-Methylenetetrahydrofolate + Sarcosine. N,N-Dimethylglycine + Tetrahydrofolate + Oxygen <=> Sarcosine + 5,10-Methylenetetrahydrofolate + Hydrogen peroxide (R01564, EC 1.5.3.10). Catalysed by dimethylglycine oxidase: MUK72_06290.
* Tetrahydrofolate <=> 5,10-Methylenetetrahydrofolate. [Protein]-S8-aminomethyldihydrolipoyllysine + Tetrahydrofolate <=> Dihydrolipoylprotein + 5,10-Methylenetetrahydrofolate + Ammonia (R04125, EC 2.1.2.10). Catalysed by glycine cleavage system T protein (aminomethyltransferase): MUK72_03700, gcvT (MUK72_05770).
* 5,10-Methylenetetrahydrofolate <=> Tetrahydrofolate. 5,10-Methylenetetrahydrofolate + dUMP + NADPH + H+ <=> Tetrahydrofolate + dTMP + NADP+ (R06613, EC 2.1.1.148). Catalysed by thymidylate synthase (FAD): thyX (MUK72_10875).
* 5,10-Methylenetetrahydrofolate => 5-Methyltetrahydrofolate. 5-Methyltetrahydrofolate + NAD+ <=> 5,10-Methylenetetrahydrofolate + NADH + H+ (R07168, EC 1.5.1.54). Catalysed by methylenetetrahydrofolate reductase (NADH): MUK72_06300.
* 5,10-Methenyltetrahydrofolate => Folinic acid. Folinic acid <=> 5,10-Methenyltetrahydrofolate + H2O (R02300, EC 2.1.2.10). Catalysed by glycine cleavage system T protein (aminomethyltransferase): MUK72_03700, gcvT.
* 5,10-Methenyltetrahydrofolate => Tetrahydrofolate. 5'-Phosphoribosylglycinamide + 5,10-Methenyltetrahydrofolate + H2O <=> 5'-Phosphoribosyl-N-formylglycinamide + Tetrahydrofolate (R04326, EC 2.1.2.2). Catalysed by phosphoribosylglycinamide/phosphoribosylaminoimidazolecarboxamide formyltransferase: purH (MUK72_09700).
* 10-Formyltetrahydrofolate <=> Tetrahydrofolate. 10-Formyltetrahydrofolate + 5'-Phosphoribosylglycinamide <=> Tetrahydrofolate + 5'-Phosphoribosyl-N-formylglycinamide (R04325, EC 2.1.2.2). Catalysed by phosphoribosylglycinamide/phosphoribosylaminoimidazolecarboxamide formyltransferase: purH.
* 10-Formyltetrahydrofolate <=> Tetrahydrofolate. 10-Formyltetrahydrofolate + 1-(5'-Phosphoribosyl)-5-amino-4-imidazolecarboxamide <=> Tetrahydrofolate + 1-(5'-Phosphoribosyl)-5-formamido-4-imidazolecarboxamide (R04560, EC 2.1.2.3). Catalysed by phosphoribosylglycinamide/phosphoribosylaminoimidazolecarboxamide formyltransferase: purH.

## Other genes on the map
* gcvPA (MUK72_05780): aminomethyl-transferring glycine dehydrogenase subunit GcvPA [K00282; EC 1.4.4.2]
* gcvPB (MUK72_05785): aminomethyl-transferring glycine dehydrogenase subunit GcvPB [K00283; EC 1.4.4.2]
* lpdA (MUK72_01225): dihydrolipoyl dehydrogenase [K00382; EC 1.8.1.4]
* lpdA (MUK72_16255): dihydrolipoyl dehydrogenase [K00382; EC 1.8.1.4]
* gcvH (MUK72_05775): glycine cleavage system protein GcvH [K02437]

## Modules complete in this genome
* C1-unit interconversion, prokaryotes (M00140)
* Glycine cleavage system (M00621)
